Lipoprotein biosynthesis (diacylglyceryl transfer) in Inconstantimicrobium porci

Class: Protein modification. Proteins placed by automatic annotation (unreviewed entries).

Member: phosphatidylglycerol--prolipoprotein diacylglyceryl transferase (EC 2.5.1.145). Genes: lgt (FYJ33_04925, A0A7X2T125)
  L-cysteinyl-[prolipoprotein] + a 1,2-diacyl-sn-glycero-3-phospho-(1'-sn-glycerol) = an S-1,2-diacyl-sn-glyceryl-L-cysteinyl-[prolipoprotein] + sn-glycerol 1-phosphate + H(+) [RHEA:56712]
